Cadherin signaling - Propithecus coquereli (Coquerel's sifaka)
KEGG pathway pcoq04519
Organism: Propithecus coquereli (Coquerel's sifaka) (Eukaryotes > Animals > Mammals > Primates)
Derived from the reference map by orthology, which does not show that the pathway is active here.

Interactions and regulation (reference wiring, genes placed by orthology)
Key: -> activation, -| inhibition, => induced expression, =| repressed expression, --- binding, -+- dissociation, ..> indirect effect, -/- lost interaction, ... state change.
the complex of WASF1 + ABI2 + BRK1 + NCKAP1/NCKAP1L + CYFIP1/CYFIP2 -> ARPC5L group (ARPC5L, ARPC5, ARPC4, ARPC3, ARPC1A, ARPC1B, ACTR3, ACTR2, ARPC2, 105811778 [ARPC1A_B], 105821655 [ACTR3])
ARPC5L group -> ACTB/ACTG1
WNT16 group (WNT16, WNT4, WNT1, WNT2B, WNT2, WNT3A, WNT3, WNT5A, WNT5B, WNT6, WNT7A, WNT8A, WNT8B, WNT10A, WNT10B, WNT11, WNT9A, WNT9B, 105822738 [WNT7]) -> the complex of LRP6/LRP5 + FZD9 group (FZD9, FZD10, FZD2, FZD8, FZD5, FZD3, FZD7, FZD1, FZD4, FZD6)
the complex of LRP6/LRP5 + FZD9 group -> DVL3/DVL2/DVL1
DVL3/DVL2/DVL1 -| the complex of GSK3B + AXIN1/AXIN2 + APC2/APC
CDH2 group (CDH2, CDH3, CDH4, CDH5, CDH7, CDH11, CDH13, CDH15, CDH16, CDH17, CDH18, CDH20, CDH19, CDH26, CDH23, CDH22, CDH1, 105819029 [CDH10], 105813251 [CDH12]) -+- CTNND1/CTNND2; CTNNB1
CTNND1/CTNND2 -> VAV1/VAV3/105826682 [VAV]
CTNND1/CTNND2 -| RHOA
VAV1/VAV3/105826682 [VAV] -> CDC42; RAC1/RAC2/RAC3
RHOA -> ROCK1/ROCK2
ROCK1/ROCK2 -> CHUK/IKBKB/IKBKG (indirect effect)
CHUK/IKBKB/IKBKG phosphorylates NFKBIA
NFKBIA -+- the complex of NFKB1 + RELA
CTNNB1 -> CTNNB1 (indirect effect)
CTNNB1 -+- CTNNA1/CTNNA2/CTNNA3
CTNNB1 -> the complex of LEF1 group (LEF1, TCF7, TCF7L2, TCF7L1) + EP300/CREBBP
CTNNA1/CTNNA2/CTNNA3 -| CHUK/IKBKB/IKBKG
GSK3B -| CTNNB1 (phosphorylation)
the complex of PCDHAC2 group (PCDHAC2, PCDHA12, 105824016 [PCDHA], 105824017 [PCDHA], 105824018 [PCDHA], 105824019 [PCDHA], 105824020 [PCDHA], 105824022 [PCDHA], 105824026 [PCDHA], 105824044 [PCDHA]) + PCDHB6/105811567 [PCDHB]/105811570 [PCDHB] + 105811562 [PCDHGC] -| PTK2B; PTK2
PTK2B -| RAC1/RAC2/RAC3
PTK2B -| GSK3B (phosphorylation)
RAC1/RAC2/RAC3 -> WASF1
105811562 [PCDHGC] -> AXIN1/AXIN2 (indirect effect)
AXIN1/AXIN2 -> the complex of GSK3B + APC2/APC + CSNK1A1L/CSNK1A1
105811562 [PCDHGC] -| CTNNB1
PPP1R1B -| PPP1CB/PPP1CC/PPP1CA
CDH2 group --- CTNNB1; JUP; CTNND1/CTNND2
CDH2 group -> EGFR/ERBB2; FGFR1; MET; FLT4/KDR; IGF1R; PDGFRA/PDGFRB
CTNND1/CTNND2 -> ARHGAP35
ARHGAP35 -| RHOA
JUP --- CTNNA1/CTNNA2/CTNNA3
CTNNA1/CTNNA2/CTNNA3 --- LIMD1/AJUBA/WTIP; ACTB/ACTG1; AFDN group (AFDN, LIMA1, TJP1, VCL, ACTN1, ACTN4, 105814218 [FMN1])
CTNNA1/CTNNA2/CTNNA3 -> the complex of WWC1 + NF2
LIMD1/AJUBA/WTIP -> the complex of TEAD2 group (TEAD2, TEAD3, TEAD4, TEAD1) + YAP1/WWTR1 (indirect effect)
LIMD1/AJUBA/WTIP -| the complex of LATS2/LATS1 + MOB1B
the complex of LATS2/LATS1 + MOB1B -| the complex of TEAD2 group + YAP1/WWTR1 (phosphorylation)
AFDN group --- ACTB/ACTG1
CTNNB1 --- CTNNA1/CTNNA2/CTNNA3
WWC1 -> the complex of LATS2/LATS1 + MOB1B
NF2 -> the complex of SAV1 + STK3
the complex of SAV1 + STK3 -> LATS2/LATS1 (phosphorylation)
PCDH1 group (PCDH1, PCDH20, PCDH7, PCDH9, 105812567 [PCDHD1]) -| PPP1CB/PPP1CC/PPP1CA; CTNNB1
PCDH10 group (PCDH10, PCDH12, PCDH17, PCDH8, PCDH19, PCDH18, 105813434 [PCDH12_17_18]) -> the complex of GSK3B + APC2/APC + CSNK1A1L/CSNK1A1 (indirect effect)
PCDH10 group -> TAOK3/TAOK1/TAOK2
PCDH10 group --- CDH2/CDH11
TAOK3/TAOK1/TAOK2 -> MAP2K3 (phosphorylation)
MAP2K3 -> MAPK14 group (MAPK14, MAPK13, MAPK12, MAPK11) (phosphorylation)
MAPK14 group -> the complex of CDH2 + PCDH10 group + TAOK3/TAOK1/TAOK2
EGFR/ERBB2 -> RRAS2 group (RRAS2, MRAS, HRAS, KRAS, NRAS, RRAS) (indirect effect)
RRAS2 group -> RAF1
RAF1 -> MAP2K1/MAP2K2 (phosphorylation)
MAP2K1/MAP2K2 -> MAPK1/MAPK3 (phosphorylation)
PCDH10 group --- CDH2; the complex of WASF1 + ABI2 + BRK1 + NCKAP1/NCKAP1L + CYFIP1/CYFIP2
the complex of WASF1 + ABI2 + BRK1 + NCKAP1/NCKAP1L + CYFIP1/CYFIP2 -> ARPC5L group
ACTB/ACTG1 -> CDH2; GABRR1 group (GABRR1, GABRR2, GABRR3, GABRA2, GABRA4, GABRA6, GABRA1, GABRA5, GABRA3, GABRB1, GABRB2, GABRB3, GABRD, GABRE, GABRG1, GABRG3, GABRP, GABRQ) (indirect effect)
PCDH10 group --- GABRR1 group
DSG1 --- ERBIN
ERBIN -| SHOC2
SHOC2 -> RRAS2 group
DSG3 --- PKP1
PKP1 -| the complex of YWHAQ group (YWHAQ, YWHAZ, YWHAB, YWHAE, YWHAG, YWHAH) + YAP1/WWTR1
PKP2 -> YAP1/WWTR1 (indirect effect)
PCDH15 --- CDH23
CDH23 --- USH1C/USH1G
USH1C/USH1G --- MYO1F group (MYO1F, MYO1G, MYO1B, MYO1D, MYO1H, MYO1C, MYO1A, MYO1E, MYO7A)
CDH23 --- PCDH15
PCDH15 --- the complex of LHFPL1 group (LHFPL1, LHFPL5, LHFPL4, LHFPL3, LHFPL2) + TMIE + TMC1 group (TMC1, TMC4, TMC7, TMC5, TMC3, TMC8, TMC6, TMC2) + CIB2
WNT16 group -> the complex of LRP6/LRP5 + FZD9 group
the complex of LRP6/LRP5 + FZD9 group -> CTNNB1 (indirect effect)
CTNNB1 -> the complex of LEF1 group + EP300/CREBBP
the complex of DSG4 group (DSG4, DSG1, DSG2, DSG3) + DSC1/DSC2/105820138 [DSC3] --- the complex of PKP3/PKP1/PKP2 + DSP + JUP
the complex of DSG4 group + DSC1/DSC2/105820138 [DSC3] -> GJA1; SCN3B group (SCN3B, SCN1B, SCN2B, SCN4B, SCN5A) (indirect effect)
the complex of PKP3/PKP1/PKP2 + DSP + JUP --- KRT18 group (KRT18, KRT9, KRT24, KRT26, KRT25, KRT14, KRT16, KRT15, KRT19, KRT13, KRT32, KRT40, KRT39, KRT23, KRT20, KRT10, KRT12, KRT28, KRT27, KRT81, KRT82, KRT1, KRT77, KRT84, KRT75, KRT6A, KRT5, KRT71, KRT74, KRT72, KRT73, KRT2, KRT3, KRT4, KRT79, KRT78, KRT8, KRT7, KRT80, DES, VIM, 105817035 [KRT1], 105822694 [KRT1], 105823140 [KRT1], 105823197 [KRT1], 105823209 [KRT1], 105823250 [KRT1], 105823668 [KRT1], 105815077 [KRT2], 105815084 [KRT2], 105815135 [KRT2], 105815146 [KRT2], 105815563 [KRT2], 105817376 [KRT2], 105817385 [KRT2])
JUP -| CTNNB1
DCHS1 --- FAT4
FAT4 --- AMOTL1/AMOTL2; the complex of MPDZ + PALS1; ATN1/RERE
CELSR3/CELSR2/CELSR1 --- the complex of CELSR3/CELSR2/CELSR1 + VANGL2/VANGL1
FAT1/FAT3/FAT2 --- ATN1/RERE; ABI2 group (ABI2, NCKAP1, NCKAP1L, CYFIP1, CYFIP2, BRK1, WASF1); EVL/ENAH/VASP
VANGL2/VANGL1 -> PRICKLE1 group (PRICKLE1, PRICKLE2, PRICKLE4, PRICKLE3)
WNT5A/WNT5B/WNT11 -> the complex of CELSR3/CELSR2/CELSR1 + FZD9 group
the complex of CELSR3/CELSR2/CELSR1 + FZD9 group -> the complex of DVL3/DVL2/DVL1 + ANKRD6
the complex of DVL3/DVL2/DVL1 + ANKRD6 -> DAAM2/DAAM1
the complex of DVL3/DVL2/DVL1 + ANKRD6 -> RAC1/RAC2/RAC3 (indirect effect)
DAAM2/DAAM1 -+- RHOA
RHOA -> MAPK10/MAPK9/105815999 [JNK] (indirect effect)
RAC1/RAC2/RAC3 -> MAPK10/MAPK9/105815999 [JNK] (indirect effect)

Genes
WNT2B (105810592): protein Wnt-2b isoform X1 [K00182]
WNT2 (105817130): protein Wnt-2 [K00182]
WNT3A (105808139): protein Wnt-3a [K00312]
WNT3 (105819079): proto-oncogene Wnt-3 [K00312]
WNT4 (105815675): protein Wnt-4 [K00408]
WNT5A (105810548): protein Wnt-5a isoform X1 [K00444]
WNT5B (105812910): protein Wnt-5b [K00444]
WNT6 (105808766): protein Wnt-6 [K00445]
105822738: wingless-type MMTV integration site family, member 7 [K00572]
WNT7A (105826841): protein Wnt-7a [K00572]
WNT8A (105812010): protein Wnt-8a isoform X1 [K00714]
WNT8B (105824291): protein Wnt-8b [K00714]
WNT9A (105808138): protein Wnt-9a isoform X1 [K01064]
WNT9B (105819075): protein Wnt-9b [K01064]
WNT10A (105808762): protein Wnt-10a [K01357]
WNT10B (105815903): protein Wnt-10b [K01357]
WNT11 (105811413): protein Wnt-11 [K01384]
WNT16 (105817162): protein Wnt-16 isoform X1 [K01558]
APC2 (105811299): adenomatous polyposis coli protein 2 [K02085]
APC (105822551): adenomatous polyposis coli protein [K02085]
CTNNB1 (105825335): catenin beta-1 [K02105]
AXIN1 (105822607): axin-1 isoform X1 [K02157]
FZD2 (105822110): frizzled-2 [K02235]
FZD3 (105818818): frizzled-3 [K02329]
DVL3 (105807364): segment polarity protein dishevelled homolog DVL-3 isoform X1 [K02353]
DVL2 (105819434): segment polarity protein dishevelled homolog DVL-2 isoform X1 [K02353]
DVL1 (105820951): segment polarity protein dishevelled homolog DVL-1 isoform X1 [K02353]
FZD4 (105808252): frizzled-4 [K02354]
FZD8 (105823667): frizzled-8 [K02375]
FZD5 (105823952): frizzled-5 [K02375]
FZD6 (105809796): frizzled-6 isoform X1 [K02376]
FZD7 (105819437): frizzled-7 [K02432]
FZD1 (105826277): frizzled-1 [K02432]
NFKB1 (105819191): nuclear factor NF-kappa-B p105 subunit isoform X1 [K02580]
TCF7 (105816027): transcription factor 7 isoform X1 [K02620]
HRAS (105816561): GTPase HRas isoform X1 [K02833]
FZD9 (105807089): frizzled-9 [K02842]
FZD10 (105821032): frizzled-10 [K02842]
LRP6 (105819510): low-density lipoprotein receptor-related protein 6 [K03068]
LRP5 (105826816): low-density lipoprotein receptor-related protein 5 [K03068]
GSK3B (105806400): glycogen synthase kinase-3 beta [K03083; EC 2.7.11.26]
WNT1 (105817598): proto-oncogene Wnt-1 [K03209]
EGFR (105813943): epidermal growth factor receptor isoform X1 [K04361; EC 2.7.10.1]
FGFR1 (105815854): fibroblast growth factor receptor 1 isoform X1 [K04362; EC 2.7.10.1]
PDGFRA (105807665): platelet-derived growth factor receptor alpha [K04363; EC 2.7.10.1]
RAF1 (105819002): RAF proto-oncogene serine/threonine-protein kinase isoform X1 [K04366; EC 2.7.11.1]
MAP2K1 (105810783): dual specificity mitogen-activated protein kinase kinase 1 [K04368; EC 2.7.12.2]
MAP2K2 (105811965): dual specificity mitogen-activated protein kinase kinase 2 [K04369; EC 2.7.12.2]
MAPK1 (105810199): mitogen-activated protein kinase 1 [K04371; EC 2.7.11.24]
MAPK3 (105823104): mitogen-activated protein kinase 3 [K04371; EC 2.7.11.24]
AXIN2 (105824685): axin-2 [K04385]
RAC1 (105805988): ras-related C3 botulinum toxin substrate 1 isoform X1 [K04392]
CDC42 (105815695): cell division control protein 42 homolog isoform X1 [K04393]
STK3 (105809799): serine/threonine-protein kinase 3 isoform X1 [K04412]
TAOK3 (105815064): serine/threonine-protein kinase TAO3 isoform X1 [K04429; EC 2.7.11.1]
TAOK1 (105820763): serine/threonine-protein kinase TAO1 [K04429; EC 2.7.11.1]
TAOK2 (105823167): serine/threonine-protein kinase TAO2 isoform X1 [K04429; EC 2.7.11.1]
MAP2K3 (105816099): dual specificity mitogen-activated protein kinase kinase 3 [K04432; EC 2.7.12.2]
MAPK10 (105812700): mitogen-activated protein kinase 10 isoform X1 [K04440; EC 2.7.11.24]
105815999: mitogen-activated protein kinase 8 [K04440; EC 2.7.11.24]
MAPK9 (105823643): mitogen-activated protein kinase 9 isoform X1 [K04440; EC 2.7.11.24]
MAPK14 (105812191): mitogen-activated protein kinase 14 [K04441; EC 2.7.11.24]
MAPK13 (105812227): mitogen-activated protein kinase 13 [K04441; EC 2.7.11.24]
MAPK12 (105813949): mitogen-activated protein kinase 12 [K04441; EC 2.7.11.24]
MAPK11 (105813961): mitogen-activated protein kinase 11 isoform X1 [K04441; EC 2.7.11.24]
CHUK (105824261): inhibitor of nuclear factor kappa-B kinase subunit alpha [K04467; EC 2.7.11.10]
TCF7L1 (105810284): transcription factor 7-like 1 [K04490]
TCF7L2 (105826013): transcription factor 7-like 2 isoform X1 [K04491]
LEF1 (105818969): lymphoid enhancer-binding factor 1 isoform X1 [K04492]
EP300 (105805288): histone acetyltransferase p300 [K04498; EC 2.3.1.48]
CREBBP (105813122): CREB-binding protein isoform X1 [K04498; EC 2.3.1.48]
PSEN1 (105819854): presenilin-1 isoform X1 [K04505; EC 3.4.23.-]
VANGL2 (105806427): vang-like protein 2 isoform X1 [K04510]
VANGL1 (105810578): vang-like protein 1 isoform X1 [K04510]
PRICKLE1 (105805550): prickle-like protein 1 [K04511]
PRICKLE2 (105805740): prickle-like protein 2 [K04511]
PRICKLE4 (105807484): prickle-like protein 4 [K04511]
PRICKLE3 (105816832): prickle-like protein 3 isoform X1 [K04511]
DAAM2 (105807490): disheveled-associated activator of morphogenesis 2 [K04512]
DAAM1 (105819908): disheveled-associated activator of morphogenesis 1 [K04512]
RHOA (105819379): transforming protein RhoA [K04513]
ROCK1 (105816606): rho-associated protein kinase 1 [K04514; EC 2.7.11.39]
PSEN2 (105810413): presenilin-2 [K04522; EC 3.4.23.-]
CELSR1 (105819364): cadherin EGF LAG seven-pass G-type receptor 1 [K04600]
CELSR2 (105813744): cadherin EGF LAG seven-pass G-type receptor 2 [K04601]
CELSR3 (105805055): cadherin EGF LAG seven-pass G-type receptor 3 [K04602]
NFKBIA (105821530): NF-kappa-B inhibitor alpha [K04734]
RELA (105827383): transcription factor p65 isoform X1 [K04735]
SCN5A (105809414): voltage-gated sodium channel type V alpha [K04838]
SCN1B (105816228): voltage-gated sodium channel type I beta [K04845]
SCN2B (105819210): voltage-gated sodium channel type II beta [K04846]
SCN3B (105810846): voltage-gated sodium channel type III beta [K04847]
SCN4B (105819197): voltage-gated sodium channel type IV beta [K04848]
ERBB2 (105824348): receptor tyrosine-protein kinase erbB-2 [K05083; EC 2.7.10.1]
IGF1R (105809892): insulin-like growth factor 1 receptor [K05087; EC 2.7.10.1]
PDGFRB (105821582): platelet-derived growth factor receptor beta [K05089; EC 2.7.10.1]
FLT4 (105823644): vascular endothelial growth factor receptor 3 [K05097; EC 2.7.10.1]
KDR (105807691): vascular endothelial growth factor receptor 2 [K05098; EC 2.7.10.1]
MET (105817148): hepatocyte growth factor receptor isoform X1 [K05099; EC 2.7.10.1]
RYK (105826580): tyrosine-protein kinase RYK isoform X1 [K05128; EC 2.7.10.1]
GABRA2 (105806682): gamma-aminobutyric acid receptor subunit alpha-2 [K05175]
GABRA4 (105806700): gamma-aminobutyric acid receptor subunit alpha-4 [K05175]
GABRA6 (105810760): gamma-aminobutyric acid receptor subunit alpha-6 [K05175]
GABRA1 (105810761): gamma-aminobutyric acid receptor subunit alpha-1 [K05175]
GABRA5 (105813334): gamma-aminobutyric acid receptor subunit alpha-5 [K05175]
GABRA3 (105822891): gamma-aminobutyric acid receptor subunit alpha-3 isoform X1 [K05175]
GABRB1 (105806702): gamma-aminobutyric acid receptor subunit beta-1 isoform X1 [K05181]
GABRB2 (105810759): gamma-aminobutyric acid receptor subunit beta-2 [K05181]
GABRB3 (105813331): gamma-aminobutyric acid receptor subunit beta-3 isoform X1 [K05181]
GABRD (105820917): gamma-aminobutyric acid receptor subunit delta [K05184]
GABRE (105822900): gamma-aminobutyric acid receptor subunit epsilon [K05185]
GABRG1 (105806680): gamma-aminobutyric acid receptor subunit gamma-1 [K05186]
GABRG3 (105813346): gamma-aminobutyric acid receptor subunit gamma-3 [K05186]
GABRP (105814645): gamma-aminobutyric acid receptor subunit pi isoform X1 [K05189]
GABRR1 (105805327): gamma-aminobutyric acid receptor subunit rho-1 isoform X1 [K05190]
GABRR2 (105805354): gamma-aminobutyric acid receptor subunit rho-2 [K05190]
GABRR3 (105817197): gamma-aminobutyric acid receptor subunit rho-3 [K05190]
GABRQ (105822894): gamma-aminobutyric acid receptor subunit theta [K05192]
ATN1 (105805038): atrophin-1 (dentatorubral-pallidoluysian atrophy protein) [K05626]
RERE (105824957): arginine-glutamic acid dipeptide repeats protein isoform X1 [K05628]
CDH1 (105823410): cadherin-1 [K05689]
CTNND1 (105810037): catenin delta-1 isoform X1 [K05690]
CTNNA1 (105812013): catenin alpha-1 [K05691]
CTNNA2 (105813690): catenin alpha-2 isoform X1 [K05691]
CTNNA3 (105821794): catenin alpha-3 [K05691]
ACTB (105805953): actin, cytoplasmic 1 [K05692]
ACTG1 (105819999): actin, cytoplasmic 2 [K05692]
ACTN1 (105819843): alpha-actinin-1 isoform X1 [K05699]
ACTN4 (105820555): alpha-actinin-4 isoform X1 [K05699]
VCL (105825489): vinculin isoform X1 [K05700]
TJP1 (105808954): tight junction protein ZO-1 [K05701]
AFDN (105822030): afadin [K05702]
PTK2 (105813423): focal adhesion kinase 1 [K05725; EC 2.7.10.2]
VAV1 (105811845): proto-oncogene vav [K05730]
VAV3 (105813732): guanine nucleotide exchange factor VAV3 [K05730]
105826682: guanine nucleotide exchange factor VAV [K05730]
ARHGAP35 (105817661): rho GTPase-activating protein 35 [K05732]
ENAH (105810115): protein enabled homolog [K05746]
CYFIP1 (105813329): LOW QUALITY PROTEIN: cytoplasmic FMR1-interacting protein 1 [K05749]
CYFIP2 (105815246): cytoplasmic FMR1-interacting protein 2 [K05749]
NCKAP1 (105815920): NCK-associated protein 1 [K05750]
NCKAP1L (105818002): NCK-associated protein 1 [K05750]
ABI2 (105819263): abl interactor 2 [K05751]
BRK1 (105812561): chromosome 3 open reading frame 10 [K05752]
WASF1 (105815926): wiskott-Aldrich syndrome protein family member 1 [K05753]
ARPC5L (105806579): actin-related protein 2/3 complex subunit 5-like protein [K05754]
ARPC5 (105806786): actin-related protein 2/3 complex subunit 5 [K05754]
ARPC4 (105812383): actin-related protein 2/3 complex subunit 4 isoform X1 [K05755]
ARPC3 (105825613): actin-related protein 2/3 complex subunit 3 [K05756]
ARPC1A (105805925): actin-related protein 2/3 complex subunit 1A [K05757]
ARPC1B (105805992): actin-related protein 2/3 complex subunit 1B [K05757]
105811778: LOW QUALITY PROTEIN: actin-related protein 2/3 complex subunit 1A-like [K05757]
ARPC2 (105808793): actin-related protein 2/3 complex subunit 2 [K05758]
PTK2B (105825274): protein-tyrosine kinase 2-beta [K05871; EC 2.7.10.2]
PALS1 (105819737): MAGUK p55 subfamily member 5 [K06091]
MPDZ (105826980): multiple PDZ domain protein [K06095]
AMOTL1 (105823000): angiomotin like [K06104]
AMOTL2 (105826407): angiomotin like [K06104]
PSENEN (105816256): presenilin enhancer 2 [K06170]
NCSTN (105824450): nicastrin [K06171]
APH1B (105810988): gamma-secretase subunit APH-1 [K06172]
APH1A (105821945): gamma-secretase subunit APH-1 [K06172]
PPP1CB (105816940): serine/threonine-protein phosphatase PP1-beta catalytic subunit [K06269; EC 3.1.3.16]
PPP1CC (105825623): serine/threonine-protein phosphatase PP1-gamma catalytic subunit [K06269; EC 3.1.3.16]
PPP1CA (105827364): serine/threonine-protein phosphatase PP1-alpha catalytic subunit [K06269; EC 3.1.3.16]
VASP (105817680): vasodilator-stimulated phosphoprotein isoform X1 [K06274]
CDH5 (105823420): cadherin-5 [K06533]
YWHAE (105817351): 14-3-3 protein epsilon [K06630]
MOB1B (105822836): MOB kinase activator 1 [K06685]
ADAM10 (105821373): disintegrin and metalloproteinase domain-containing protein 10 [K06704; EC 3.4.24.81]
CDH2 (105808206): cadherin-2 isoform X1 [K06736]
CDH3 (105823322): cadherin-3 [K06796]
CDH4 (105818527): cadherin-4 [K06797]
CDH7 (105823002): cadherin 7, type 2 [K06799]
105819029: cadherin 10, type 2, T2-cadherin [K06802]
CDH11 (105823397): cadherin 11, type 2, OB-cadherin [K06803]
105813251: cadherin 12, type 2, N-cadherin 2 [K06804]
CDH18 (105817481): cadherin 18, type 2 [K06805]
CDH19 (105814990): cadherin 19, type 2 [K06806]
CDH20 (105816354): cadherin 20, type 2 [K06807]
CDH13 (105813481): cadherin-13 isoform X1 [K06808]
CDH15 (105820633): cadherin-15 [K06809]
CDH16 (105823387): cadherin 16, KSP-cadherin [K06810]
CDH17 (105809721): cadherin 17, LI cadherin [K06811]
CDH22 (105807154): cadherin 22 [K06812]
CDH23 (105825467): cadherin 23 [K06813]
IKBKB (105819687): inhibitor of nuclear factor kappa-B kinase subunit beta isoform X1 [K07209; EC 2.7.11.10]
IKBKG (105824538): NF-kappa-B essential modulator isoform X1 [K07210]
GJA1 (105809912): gap junction alpha-1 protein [K07372]
DSG1 (105820162): desmoglein 1 [K07596]
DSG2 (105820140): desmoglein-2 [K07597]
DSG3 (105820158): desmoglein 3 [K07598]
DSG4 (105820163): desmoglein 4 [K07599]
DSC1 (105820139): desmocollin 1 [K07600]
DSC2 (105820179): desmocollin-2 isoform X1 [K07601]
105820138: desmocollin 3 [K07602]
105817035: keratin, type I cuticular Ha3-I-like [K07604]
KRT18 (105817146): keratin, type I cytoskeletal 18 [K07604]
KRT9 (105822685): keratin, type I cytoskeletal 9 [K07604]
105822694: keratin, type I cuticular Ha8-like [K07604]
KRT24 (105822735): keratin, type I cytoskeletal 24 [K07604]
KRT26 (105823124): keratin, type I cytoskeletal 26 [K07604]
KRT25 (105823131): keratin, type I cytoskeletal 25 [K07604]
105823140: keratin, type I cytoskeletal 17 [K07604]
KRT14 (105823149): keratin, type I cytoskeletal 14 [K07604]
KRT16 (105823157): keratin, type I cytoskeletal 16 [K07604]
KRT15 (105823166): keratin, type I cytoskeletal 15 [K07604]
KRT19 (105823174): keratin, type I cytoskeletal 19 [K07604]
KRT13 (105823181): keratin, type I cytoskeletal 13 isoform X1 [K07604]
105823197: keratin, type I cuticular Ha6 isoform X1 [K07604]
105823209: keratin, type I cuticular Ha5 [K07604]
KRT32 (105823219): keratin, type I cuticular Ha2 [K07604]
KRT40 (105823239): keratin, type I cytoskeletal 40 [K07604]
105823250: keratin, type I cuticular Ha7-like [K07604]
KRT39 (105823502): keratin, type I cytoskeletal 39 [K07604]
KRT23 (105823505): keratin, type I cytoskeletal 23 [K07604]
KRT20 (105823510): keratin, type I cytoskeletal 20 [K07604]
KRT10 (105823517): keratin, type I cytoskeletal 10 [K07604]
KRT12 (105823526): keratin, type I cytoskeletal 12 [K07604]
KRT28 (105823546): keratin, type I cytoskeletal 28 [K07604]
KRT27 (105823626): keratin, type I cytoskeletal 27 [K07604]
105823668: keratin, type I cytoskeletal 24-like [K07604]
KRT81 (105815069): keratin, type II cuticular Hb1 [K07605]
105815077: keratin, type II cuticular Hb6 [K07605]
105815084: LOW QUALITY PROTEIN: keratin, type II cuticular Hb6-like [K07605]
KRT82 (105815095): keratin, type II cuticular Hb2 [K07605]
KRT1 (105815116): keratin, type II cytoskeletal 1 [K07605]
KRT77 (105815125): keratin, type II cytoskeletal 1b [K07605]
105815135: keratin, type II cytoskeletal 2 oral-like [K07605]
105815146: LOW QUALITY PROTEIN: keratin, type II cytoskeletal 2 oral-like [K07605]
KRT84 (105815456): keratin, type II cuticular Hb4 [K07605]
KRT75 (105815467): keratin, type II cytoskeletal 75 [K07605]
KRT6A (105815475): keratin, type II cytoskeletal 6A isoform X1 [K07605]
KRT5 (105815486): keratin, type II cytoskeletal 5 isoform X1 [K07605]
KRT71 (105815512): keratin, type II cytoskeletal 71 [K07605]
KRT74 (105815522): keratin, type II cytoskeletal 74 [K07605]
KRT72 (105815530): keratin, type II cytoskeletal 72 isoform X1 [K07605]
KRT73 (105815544): keratin, type II cytoskeletal 73 [K07605]
KRT2 (105815553): keratin, type II cytoskeletal 2 epidermal [K07605]
105815563: keratin, type II cytoskeletal 2 oral [K07605]
KRT3 (105815571): keratin, type II cytoskeletal 3 [K07605]
KRT4 (105815578): keratin, type II cytoskeletal 4 [K07605]
KRT79 (105815587): keratin, type II cytoskeletal 79 [K07605]
KRT78 (105815594): keratin, type II cytoskeletal 78 [K07605]
KRT8 (105815602): keratin, type II cytoskeletal 8 [K07605]
KRT7 (105817356): keratin, type II cytoskeletal 7 [K07605]
KRT80 (105817363): keratin, type II cytoskeletal 80 isoform X1 [K07605]
105817376: keratin, type II cuticular Hb5 [K07605]
105817385: keratin, type II cuticular Hb3 [K07605]
VIM (105823669): vimentin [K07606]
DES (105808798): desmin [K07610]
KRAS (105807545): GTPase KRas [K07827]
NRAS (105810591): GTPase NRas [K07828]
RRAS (105809401): ras-related protein R-Ras [K07829]
RRAS2 (105818410): ras-related protein R-Ras2 [K07830]
MRAS (105826598): ras-related protein M-Ras [K07831]
RAC2 (105805204): ras-related C3 botulinum toxin substrate 2 [K07860]
RAC3 (105820016): ras-related C3 botulinum toxin substrate 3 [K07861]
LATS2 (105808164): serine/threonine-protein kinase LATS2 [K08791; EC 2.7.11.1]
LATS1 (105819353): serine/threonine-protein kinase LATS1 isoform X1 [K08791; EC 2.7.11.1]
CSNK1A1L (105810132): casein kinase I isoform alpha-like [K08957; EC 2.7.11.1]
CSNK1A1 (105821524): casein kinase I isoform alpha [K08957; EC 2.7.11.1]
TEAD2 (105809418): transcriptional enhancer factor TEF-4 [K09448]
TEAD3 (105812219): transcriptional enhancer factor TEF-5 isoform X1 [K09448]
TEAD4 (105815814): transcriptional enhancer factor TEF-3 [K09448]
TEAD1 (105818298): transcriptional enhancer factor TEF-1 isoform X1 [K09448]
JUP (105820262): junction plakoglobin [K10056]
MYO1F (105807764): unconventional myosin-If [K10356]
MYO1G (105812503): unconventional myosin-Ig [K10356]
MYO1B (105813279): unconventional myosin-Ib [K10356]
MYO1D (105813566): unconventional myosin-Id isoform X1 [K10356]
MYO1H (105815044): unconventional myosin-Ih [K10356]
MYO1C (105817362): unconventional myosin-Ic isoform X1 [K10356]
MYO1A (105818367): unconventional myosin-Ia isoform X1 [K10356]
MYO1E (105821368): unconventional myosin-Ie isoform X1 [K10356]
MYO7A (105811403): unconventional myosin-VIIa isoform X1 [K10359]
105814218: formin-1-like [K10367]
DSP (105806478): desmoplakin [K10381]
PKP1 (105826947): plakophilin-1 [K10387]
PKP2 (105807615): plakophilin-2 [K12642]
ERBIN (105826524): erbb2-interacting protein [K12796]
PPP1R1B (105823804): protein phosphatase 1 regulatory subunit 1B [K15494]
YWHAQ (105806742): 14-3-3 protein theta [K16197]
YWHAZ (105809776): 14-3-3 protein zeta/delta [K16197]
YWHAB (105821252): 14-3-3 protein beta/alpha [K16197]
YWHAG (105807025): 14-3-3 protein gamma [K16198]
YWHAH (105823286): 14-3-3 protein eta [K16198]
PCDHAC2 (105811579): protocadherin alpha-C2 isoform X1 [K16493]
105824016: protocadherin alpha-11 [K16493]
105824017: protocadherin alpha-13 [K16493]
105824018: protocadherin alpha-8-like [K16493]
105824019: protocadherin alpha-7-like [K16493]
105824020: protocadherin alpha-5-like [K16493]
105824022: protocadherin alpha-3-like [K16493]
105824026: protocadherin alpha-1 [K16493]
PCDHA12 (105824043): protocadherin alpha-12 [K16493]
105824044: protocadherin alpha-2-like [K16493]
105811567: protocadherin beta-18 [K16494]
105811570: protocadherin beta-9 [K16494]
PCDHB6 (105811572): protocadherin beta-6 [K16494]
105811562: protocadherin gamma subfamily C [K16497]
PCDH1 (105811580): protocadherin delta 1 [K16498]
105812567: protocadherin delta 1 [K16498]
PCDH20 (105815408): protocadherin delta 1 [K16498]
PCDH7 (105820289): protocadherin delta 1 [K16498]
PCDH9 (105825090): protocadherin delta 1 [K16498]
PCDH10 (105807104): protocadherin 12/17/18, delta 2 [K16499]
PCDH12 (105811575): protocadherin 12/17/18, delta 2 [K16499]
PCDH17 (105813255): protocadherin 12/17/18, delta 2 [K16499]
PCDH8 (105813427): protocadherin 12/17/18, delta 2 [K16499]
105813434: protocadherin 12/17/18, delta 2 [K16499]
PCDH19 (105814924): protocadherin 12/17/18, delta 2 [K16499, K28837]
PCDH18 (105818655): protocadherin 12/17/18, delta 2 [K16499]
PCDH15 (105823487): protocadherin-15 [K16500]
FAT1 (105810105): protocadherin Fat 1 [K16506]
FAT3 (105820693): protocadherin Fat 3 [K16506]
FAT2 (105821552): protocadherin Fat 2 [K16506]
DCHS1 (105818440): protocadherin-16/23 [K16507]
FAT4 (105810231): protocadherin Fat 4 [K16669]
LIMD1 (105806060): LIM domain-containing protein 1 [K16682]
AJUBA (105814477): LIM domain-containing protein ajuba [K16682]
WTIP (105816151): Wilms tumor protein 1-interacting protein [K16682]
NF2 (105810219): merlin isoform X1 [K16684]
WWC1 (105819498): protein KIBRA [K16685]
SAV1 (105825913): scaffold protein salvador [K16686]
YAP1 (105822268): transcriptional coactivator YAP1 [K16687]
WWTR1 (105809177): WW domain-containing transcription regulator protein 1 [K16820]
ACTR2 (105806142): actin-related protein 2 [K17260]
ROCK2 (105814034): rho-associated protein kinase 2 [K17388; EC 2.7.11.39]
ACTR3 (105815379): actin-related protein 3 isoform X1 [K18584]
105821655: actin-related protein 3B-like [K18584]
SHOC2 (105826004): leucine-rich repeat protein SHOC-2 [K19613]
ANKRD6 (105805352): ankyrin repeat domain-containing protein 6 isoform X1 [K21435]
USH1C (105818291): harmonin [K21877]
USH1G (105824721): Usher syndrome type-1G protein [K21878]
TMC1 (105808027): transmembrane channel-like protein [K21988]
TMC4 (105809544): transmembrane channel-like protein [K21988]
TMC7 (105812989): transmembrane channel-like protein [K21988]
TMC5 (105813010): transmembrane channel-like protein [K21988]
TMC3 (105822144): transmembrane channel-like protein [K21988]
TMC8 (105824002): transmembrane channel-like protein [K21988]
TMC6 (105824011): transmembrane channel-like protein [K21988]
TMC2 (105827544): transmembrane channel-like protein [K21988]
CDH26 (105820069): cadherin 26 [K22658]
LIMA1 (105817994): LIM domain and actin-binding protein 1 [K23026]
EVL (105814977): Ena/VASP-like protein [K23487]
CTNND2 (105814892): catenin delta-2 isoform X1 [K23491]
CIB2 (105822756): calcium and integrin-binding protein 2 [K23837]
LHFPL1 (105810910): LHFPL tetraspan subfamily member protein [K23893]
LHFPL5 (105812189): LHFPL tetraspan subfamily member protein [K23893]
LHFPL4 (105812293): LHFPL tetraspan subfamily member protein [K23893]
LHFPL3 (105815187): LHFPL tetraspan subfamily member protein [K23893]
LHFPL2 (105826613): LHFPL tetraspan subfamily member protein [K23893]
TMIE (105818538): transmembrane inner ear expressed protein [K23907]
PKP3 (105816565): plakophilin 3 [K28841]
